# Chloroalkane and chloroalkene degradation - Nocardiopsis eucommiae
KEGG pathway nec00625
Organism: Nocardiopsis eucommiae (Prokaryotes > Bacteria > Actinomycetota > Nocardiopsis)
Derived from the reference map by orthology, which does not show that the pathway is active here.
Class: Metabolism > Xenobiotics biodegradation and metabolism

Reactions
Chloroacetic acid => Glycolate. Chloroacetic acid + H2O <=> Glycolate + Hydrochloric acid (R05287, EC 3.8.1.2). Catalysed by 2-haloacid dehalogenase: KGD82_11880.
trans-3-Chloro-2-propene-1-ol => trans-3-Chloroallyl aldehyde. trans-3-Chloro-2-propene-1-ol + NAD+ <=> trans-3-Chloroallyl aldehyde + NADH + H+ (R05233, EC 1.1.1.1). Catalysed by alcohol dehydrogenase, propanol-preferring: KGD82_17655.
cis-3-Chloro-2-propene-1-ol => cis-3-Chloroallyl aldehyde. cis-3-Chloro-2-propene-1-ol + NAD+ <=> cis-3-Chloroallyl aldehyde + NADH + H+ (R05234, EC 1.1.1.1). Catalysed by alcohol dehydrogenase, propanol-preferring: KGD82_17655.
